Organism: Oenococcus oeni PSU-1. Proteins placed by automatic annotation (unreviewed entries).

Member: acyl phosphate:glycerol-3-phosphate acyltransferase (EC 2.3.1.275). Genes: plsY (OEOE_1025, Q04F38)
  an acyl phosphate + sn-glycerol 3-phosphate = a 1-acyl-sn-glycero-3-phosphate + phosphate [RHEA:34075]

Pathway: phospholipid metabolism (lipid metabolism) in Oenococcus oeni PSU-1.
